Organism: Teichococcus aestuarii. Proteins placed by automatic annotation (unreviewed entries).

Sub-pathway: protoheme from protoporphyrin-IX
Step 1 of 1: protoporphyrin ferrochelatase (EC 4.98.1.1); coproporphyrin ferrochelatase (EC 4.99.1.9). Genes: hemH (CR165_16760, A0A2U1V182), hemH (CR165_04770, A0A2U1V8B7)
  heme b + 2 H(+) = protoporphyrin IX + Fe(2+) [RHEA:22584]
  Fe-coproporphyrin III + 2 H(+) = coproporphyrin III + Fe(2+) [RHEA:49572]

Pathway: protoheme biosynthesis (porphyrin-containing compound metabolism) in Teichococcus aestuarii.
